Lysine biosynthesis - Wansuia hejianensis
KEGG pathway whj00300
Organism: Wansuia hejianensis (Prokaryotes > Bacteria > Clostridia > Wansuia)
Projected from a reference pathway through KEGG orthologs, so not all of it need apply to this organism.
Class: Metabolism > Amino acid metabolism

[Lysine biosynthesis, DAP aminotransferase pathway, aspartate => lysine (module M00527, complete in this genome)]
1. L-Aspartate => 4-Phospho-L-aspartate. ATP + L-Aspartate <=> ADP + 4-Phospho-L-aspartate (R00480, EC 2.7.2.4). Catalysed by aspartate kinase: H9Q79_05555.
2. 4-Phospho-L-aspartate => L-Aspartate 4-semialdehyde. L-Aspartate 4-semialdehyde + Orthophosphate + NADP+ <=> 4-Phospho-L-aspartate + NADPH + H+ (R02291, EC 1.2.1.11). Catalysed by aspartate-semialdehyde dehydrogenase: asd (H9Q79_02550).
3. L-Aspartate 4-semialdehyde => (2S,4S)-4-Hydroxy-2,3,4,5-tetrahydrodipicolinate. L-Aspartate 4-semialdehyde + Pyruvate <=> (2S,4S)-4-Hydroxy-2,3,4,5-tetrahydrodipicolinate + H2O (R10147, EC 4.3.3.7). Catalysed by 4-hydroxy-tetrahydrodipicolinate synthase: H9Q79_02410, H9Q79_16040, H9Q79_16620.
4. (2S,4S)-4-Hydroxy-2,3,4,5-tetrahydrodipicolinate => 2,3,4,5-Tetrahydrodipicolinate. 2,3,4,5-Tetrahydrodipicolinate + NAD+ + H2O <=> (2S,4S)-4-Hydroxy-2,3,4,5-tetrahydrodipicolinate + NADH + H+ (R04198, EC 1.17.1.8). Catalysed by 4-hydroxy-tetrahydrodipicolinate reductase: H9Q79_16045. Alternatively: 2,3,4,5-Tetrahydrodipicolinate + NADP+ + H2O <=> (2S,4S)-4-Hydroxy-2,3,4,5-tetrahydrodipicolinate + NADPH + H+ (R04199, EC 1.17.1.8). Catalysed by 4-hydroxy-tetrahydrodipicolinate reductase: H9Q79_16045.
5. 2,3,4,5-Tetrahydrodipicolinate <=> LL-2,6-Diaminoheptanedioate. LL-2,6-Diaminoheptanedioate + 2-Oxoglutarate <=> 2,3,4,5-Tetrahydrodipicolinate + L-Glutamate + H2O (R07613, EC 2.6.1.83). Catalysed by LL-diaminopimelate aminotransferase: H9Q79_04310, H9Q79_05560.
6. LL-2,6-Diaminoheptanedioate <=> meso-2,6-Diaminoheptanedioate (R02735, EC 5.1.1.7). Catalysed by diaminopimelate epimerase: H9Q79_15220.
7. meso-2,6-Diaminoheptanedioate => L-Lysine. meso-2,6-Diaminoheptanedioate <=> L-Lysine + CO2 (R00451, EC 4.1.1.20). Catalysed by diaminopimelate decarboxylase: H9Q79_16825.

[Further reactions]
* N-Succinyl-2-L-amino-6-oxoheptanedioate <=> N-Succinyl-LL-2,6-diaminoheptanedioate. N-Succinyl-LL-2,6-diaminoheptanedioate + 2-Oxoglutarate <=> N-Succinyl-2-L-amino-6-oxoheptanedioate + L-Glutamate (R04475, EC 2.6.1.17). Catalysed by acetylornithine/N-succinyldiaminopimelate aminotransferase: H9Q79_08575.
* L-Lysine <=> (2R,3R)-3-Methylornithine (R10010, EC 5.4.99.58). Catalysed by methylornithine synthase: pylB (H9Q79_07365).
* (2R,3R)-3-Methylornithine + L-Lysine => (2R,3R)-3-Methylornithinyl-N6-lysine. L-Lysine + (2R,3R)-3-Methylornithine + ATP <=> (2R,3R)-3-Methylornithinyl-N6-lysine + Products of ATP breakdown (R10011, EC 6.3.2.59). Catalysed by 3-methylornithine--L-lysine ligase: pylC (H9Q79_07360).
* (2R,3R)-3-Methylornithinyl-N6-lysine => (2R,3R)-3-Methylglutamyl-5-semialdehyde-N6-lysine. (2R,3R)-3-Methylornithinyl-N6-lysine + NAD+ + H2O <=> (2R,3R)-3-Methylglutamyl-5-semialdehyde-N6-lysine + Ammonia + NADH + H+ (R10012, EC 1.4.1.-). Catalysed by 3-methylornithyl-N6-L-lysine dehydrogenase: pylD (H9Q79_07355).
* meso-2,6-Diaminoheptanedioate => UDP-N-acetylmuramoyl-L-alanyl-gamma-D-glutamyl-meso-2,6-diaminopimelate. ATP + UDP-N-acetylmuramoyl-L-alanyl-D-glutamate + meso-2,6-Diaminoheptanedioate <=> ADP + Orthophosphate + UDP-N-acetylmuramoyl-L-alanyl-gamma-D-glutamyl-meso-2,6-diaminopimelate (R02788, EC 6.3.2.13). Catalysed by UDP-N-acetylmuramoyl-L-alanyl-D-glutamate--2,6-diaminopimelate ligase: H9Q79_09650, H9Q79_10815.
* UDP-N-acetylmuramoyl-L-alanyl-gamma-D-glutamyl-meso-2,6-diaminopimelate => UDP-N-acetylmuramoyl-L-alanyl-D-glutamyl-6-carboxy-L-lysyl-D-alanyl-D-alanine. ATP + UDP-N-acetylmuramoyl-L-alanyl-gamma-D-glutamyl-meso-2,6-diaminopimelate + D-Alanyl-D-alanine <=> ADP + Orthophosphate + UDP-N-acetylmuramoyl-L-alanyl-D-glutamyl-6-carboxy-L-lysyl-D-alanyl-D-alanine (R04617, EC 6.3.2.10). Catalysed by UDP-N-acetylmuramoyl-tripeptide--D-alanyl-D-alanine ligase: H9Q79_16330.
* L-Homoserine <=> L-Aspartate 4-semialdehyde. L-Homoserine + NAD+ <=> L-Aspartate 4-semialdehyde + NADH + H+ (R01773, EC 1.1.1.3). Catalysed by homoserine dehydrogenase: H9Q79_02170, H9Q79_15060.
* L-Homoserine <=> L-Aspartate 4-semialdehyde. L-Homoserine + NADP+ <=> L-Aspartate 4-semialdehyde + NADPH + H+ (R01775, EC 1.1.1.3). Catalysed by homoserine dehydrogenase: H9Q79_02170, H9Q79_15060.

[Compounds on the reference map, across all species]
Acetyl-CoA; 2-Oxoglutarate; L-Lysine; L-Aspartate; L-Homoserine; 2-Oxoadipate; L-Aspartate 4-semialdehyde; N6-(L-1,3-Dicarboxypropyl)-L-lysine; LL-2,6-Diaminoheptanedioate; meso-2,6-Diaminoheptanedioate; L-2-Aminoadipate; (R)-2-Hydroxybutane-1,2,4-tricarboxylate; 4-Phospho-L-aspartate; L-2-Amino-6-oxoheptanedioate; 2,3,4,5-Tetrahydrodipicolinate; (Z)-But-1-ene-1,2,4-tricarboxylate; L-2-Aminoadipate 6-semialdehyde; N6-Acetyl-LL-2,6-diaminoheptanedioate; N-Succinyl-LL-2,6-diaminoheptanedioate; N-Succinyl-2-L-amino-6-oxoheptanedioate; UDP-N-acetylmuramoyl-L-alanyl-gamma-D-glutamyl-meso-2,6-diaminopimelate; UDP-N-acetylmuramoyl-L-alanyl-D-glutamyl-6-carboxy-L-lysyl-D-alanyl-D-alanine; alpha-Aminoadipoyl-S-acyl enzyme; N-Acetyl-L-2-amino-6-oxopimelate; L-2-Aminoadipate adenylate; Homoisocitrate; L-Pyrrolysine; LysW-gamma-L-alpha-aminoadipate; LysW-gamma-L-alpha-aminoadipyl 6-phosphate; LysW-gamma-L-alpha-aminoadipate 6-semialdehyde; LysW-gamma-L-lysine; (2S,4S)-4-Hydroxy-2,3,4,5-tetrahydrodipicolinate; (2R,3R)-3-Methylornithine; (2R,3R)-3-Methylornithinyl-N6-lysine; (2R,3R)-3-Methylglutamyl-5-semialdehyde-N6-lysine

[Modules complete in this genome]
* Lysine biosynthesis, DAP aminotransferase pathway, aspartate => lysine (M00527)

[Related pathways]
* Glycolysis / Gluconeogenesis; Citrate cycle (TCA cycle); Alanine, aspartate and glutamate metabolism; Glycine, serine and threonine metabolism; Lysine degradation; Peptidoglycan biosynthesis; Pyruvate metabolism
